superpathway of pyrimidine deoxyribonucleotides de novo biosynthesis

Organism: Triticum urartu
Source: WheataCyc enzyme list, placed on PMN pathways by enzyme name (computationally predicted pathway/genome database)

Steps:
[UMP biosynthesis I]
1. 2 ATP + L-glutamine + hydrogen carbonate + H2O => L-glutamate + carbamoyl phosphate + 2 ADP + phosphate + 2 H+ (EC 6.3.5.5; CARBPSYN-RXN)
   enzyme: carbamoyl phosphate synthetase, encoded by TuG1812G0300002523.01, TuG1812G0500001805.01, TuG1812G0100002658.01
2. L-aspartate + carbamoyl phosphate => H+ + N-carbamoyl-L-aspartate + phosphate (EC 2.1.3.2; ASPCARBTRANS-RXN)
   enzyme: aspartate carbamoyltransferase, encoded by TuG1812G0500001445.01, TuG1812G0500001447.01, TuG1812G0100002658.01
3. H+ + N-carbamoyl-L-aspartate => (S)-dihydroorotate + H2O (EC 3.5.2.3; DIHYDROOROT-RXN)
   enzyme: dihydroorotase, encoded by TuG1812G0300003198.01, TuG1812G0100002658.01
4. an electron-transfer quinone + (S)-dihydroorotate [in] => an electron-transfer quinol + orotate [in] (EC 1.3.5.2; DIHYDROOROTATE-DEHYDROGENASE-RXN; location: inner membrane (sensu Gram-negative Bacteria))
   enzyme: dihydroorotate dehydrogenase, encoded by TuG1812G0200006263.01
5. 5-phospho-α-D-ribose 1-diphosphate + orotate => orotidine 5'-phosphate + diphosphate (EC 2.4.2.10; OROPRIBTRANS-RXN)
   enzyme: orotate phosphoribosyltransferase, encoded by TuG1812G0300005331.01, TuG1812G0300005338.01, TuG1812G0300005341.01
6. orotidine 5'-phosphate + H+ => UMP + CO2 (EC 4.1.1.23; OROTPDECARB-RXN)
   enzyme: orotidine-5'-phosphate decarboxylase, encoded by TuG1812G0300005331.01, TuG1812G0300005338.01, TuG1812G0300005341.01
[UTP and CTP de novo biosynthesis]
7. ATP + UMP => ADP + UDP (EC 2.7.4.22, 2.7.4.14; RXN-12002)
   enzyme: UMP kinase, encoded by TuG1812S0000093200.01, TuG1812G0200001694.01, TuG1812G0500000802.01, TuG1812G0300005556.01, TuG1812G0200003279.01, TuG1812G0700001753.01, TuG1812G0700001755.01
8. ATP + UDP => ADP + UTP (EC 2.7.4.6; UDPKIN-RXN)
   no enzyme is linked to this step in the database
9. ATP + UTP + L-glutamine + H2O => 2 H+ + ADP + phosphate + CTP + L-glutamate (EC 6.3.4.2; CTPSYN-RXN)
   enzyme: CTP synthetase, encoded by TuG1812G0100004490.01, TuG1812G0100004696.01, TuG1812G0300002615.01, TuG1812G0300002766.01, TuG1812G0500001028.01, TuG1812G0700000367.01
[pyrimidine deoxyribonucleotides de novo biosynthesis I]
10. UDP + a reduced thioredoxin => dUDP + an oxidized thioredoxin + H2O (EC 1.17.4.1; UDPREDUCT-RXN)
   enzyme: ribonucleoside-diphosphate reductase, encoded by TuG1812G0700002290.01, TuG1812G0700004243.01, TuG1812G0700004766.01, TuG1812G0300002726.01, TuG1812G0700001367.01
11. ATP + dUDP => ADP + dUTP (EC 2.7.4.6; DUDPKIN-RXN)
   no enzyme is linked to this step in the database
12. dUTP + H2O => H+ + dUMP + diphosphate (EC 3.6.1.23, 3.6.1.9; DUTP-PYROP-RXN)
   enzyme: dUTP diphosphatase, encoded by TuG1812G0700002076.01, TuG1812G0100004806.01, TuG1812G0200006284.01, TuG1812G0700004410.01, TuG1812G0600001855.01, TuG1812S0001718200.01, TuG1812G0600002289.01, TuG1812S0003382400.01, TuG1812G0500000213.01, TuG1812G0300005222.01, TuG1812G0300005454.01, TuG1812G0100000795.01, TuG1812G0300003991.01, TuG1812G0700001165.01, TuG1812G0200004452.01
13. a 5,10-methylenetetrahydrofolate + dUMP => dTMP + a 7,8-dihydrofolate (EC 2.1.1.45; THYMIDYLATESYN-RXN)
   enzyme: thymidylate synthase, encoded by TuG1812G0200005635.01
14. ATP + dTMP => ADP + dTDP (EC 2.7.4.12, 2.7.4.13, 2.7.4.9; DTMPKI-RXN)
   enzyme: dTMP kinase, encoded by TuG1812G0200001580.01, TuG1812G0100001322.01
15. ATP + dTDP => ADP + dTTP (EC 2.7.4.6; DTDPKIN-RXN)
   no enzyme is linked to this step in the database
16. H2O + CTP => H+ + phosphate + CDP (EC 3.6.1.15; RXN-12195)
   no enzyme is linked to this step in the database
17. CDP + a reduced thioredoxin => dCDP + an oxidized thioredoxin + H2O (EC 1.17.4.1; CDPREDUCT-RXN)
   enzyme: ribonucleoside-diphosphate reductase, encoded by TuG1812G0700002290.01, TuG1812G0700004243.01, TuG1812G0700004766.01, TuG1812G0300002726.01, TuG1812G0700001367.01
18. ATP + dCDP => ADP + dCTP (EC 2.7.4.6; DCDPKIN-RXN)
   no enzyme is linked to this step in the database

Genes (46): TuG1812G0300002523.01, TuG1812G0500001805.01, TuG1812G0100002658.01, TuG1812G0500001445.01, TuG1812G0500001447.01, TuG1812G0300003198.01, TuG1812G0200006263.01, TuG1812G0300005331.01, TuG1812G0300005338.01, TuG1812G0300005341.01, TuG1812S0000093200.01, TuG1812G0200001694.01, TuG1812G0500000802.01, TuG1812G0300005556.01, TuG1812G0200003279.01, TuG1812G0700001753.01, TuG1812G0700001755.01, TuG1812G0100004490.01, TuG1812G0100004696.01, TuG1812G0300002615.01, TuG1812G0300002766.01, TuG1812G0500001028.01, TuG1812G0700000367.01, TuG1812G0700002290.01, TuG1812G0700004243.01, TuG1812G0700004766.01, TuG1812G0300002726.01, TuG1812G0700001367.01, TuG1812G0700002076.01, TuG1812G0100004806.01, TuG1812G0200006284.01, TuG1812G0700004410.01, TuG1812G0600001855.01, TuG1812S0001718200.01, TuG1812G0600002289.01, TuG1812S0003382400.01, TuG1812G0500000213.01, TuG1812G0300005222.01, TuG1812G0300005454.01, TuG1812G0100000795.01, TuG1812G0300003991.01, TuG1812G0700001165.01, TuG1812G0200004452.01, TuG1812G0200005635.01, TuG1812G0200001580.01, TuG1812G0100001322.01

Identifier: PWY-7211
Pathway class: Pyrimidine Deoxyribonucleotide De Novo Biosynthesis
Sub-pathways: UTP and CTP de novo biosynthesis; UMP biosynthesis I; superpathway of pyrimidine ribonucleotides de novo biosynthesis; pyrimidine deoxyribonucleotides de novo biosynthesis I
Linked pathways: L-glutamine -> L-glutamine biosynthesis I; L-aspartate -> L-aspartate biosynthesis

Summary (from the reference record of this pathway):
General Background Pyrimidine and purine nucleoside triphosphates are the activated precursors of DNA and RNA. The pyrimidine deoxyribonucleoside triphosphate dCTP and dTTP are incorporated into DNA while the ribonucleoside triphosphates CTP and UTP are incorporated into RNA. In addition, their diphosphates form activated derivatives of other molecules, such as UDP-α-D-glucose, CMP-3-deoxy-β-D-manno-octulosonate and dTDP-α-D-fucopyranose, for use in biosynthesis of polysaccharides, glycoproteins and phospholipids [PMID 9576794, 12369616, 16024685, 16669783]. In addition to de novo biosynthesis, salvage pathways reutilize exogenous free bases and nucleosides and some of the resulting pyrimidine nucleotides can enter the de novo biosynthesis pathways (see pyrimidine ribonucleosides salvage I, pyrimidine nucleobases salvage I and pyrimidine deoxyribonucleosides salvage). The de novo biosynthetic pathways consume relatively large amounts of high energy phosphate and reducing power, and thus organisms prefer to use salvage pathways when possible. However, the de novo biosynthetic pathways are necessary when exogenous precursors are limiting. In order to conserve resources, the de novo pathways are regulated both by allosteric enzymes and at the gene expression level. These essential, evolutionarily conserved biosynthetic and salvage pathways are found in both prokaryotes and eukaryotes. The pyrimidine nucleotide de novo biosynthetic pathway derives in part from the central metabolic precursors oxaloacetate and D-ribose 5-phosphate. L-aspartate, a precursor of pyrimidine ribonucleotides, is derived from oxaloacetate, which is generated in the TCA cycle. About This Pathway This superpathway illustrates the universal do novo biosynthetic route for producing pyrimidine ribonucleotides (CDP and UDP), and the most common route in which these ribonucleotides are converted to the deoxyribonucleotides, including the DNA-specific thymine deoxyribonucleoside triphosphate dTTP. This pathway is universal, and is found in archaea, bacteria, fungi, plants and animals. Deoxyribonucleotides are synthesized by reduction of ribonucleotides at the C2' position, which in this pathway is catalyzed by the rate-limiting enzyme EC 1.17.4.1, ribonucleoside-diphosphate reductase. Since this enzyme, which plays a central role in DNA replication and repair, can only perform the reduction of nucleoside-diphosphates, the conversion of the product of de novo biosynthesis, UMP, to a deoxyuridine form requires phosphorylation to UDP followed by reduction to dUDP. Likewise, reduction of the first cytidine-nucleotide that is formed de novo, CTP, to a deoxycytidine form requires dephosphorylation to CDP followed by reduction to dCDP. Formation of the DNA-specific end product dTTP requires reductive methylation of dUMP to dTMP by 5,10-methylenetetrahydropteroyl mono-L-glutamate catalyzed by thymidylate synthase (EC 2.1.1.45). The enzyme only accepts the mono-phosphorylated form dUMP. Thus, the first deoxyuridine nucleotide that is formed, dUDP, needs to be converted to the monophosphate form. This is done in two steps - phosphorylation to dUTP, followed by the removal of a diphosphate group, resulting in dUMP. Once dTMP is formed, two phosphorylations follow to form dTTP. The first step is catalyzed by the highly specific thymidylate kinase, while the second step is catalyzed by the broad substrate range enzyme nucleoside diphosphate kinase. In organisms that contain the enzyme dCTP deaminase (EC 3.5.4.13"), a second route forms dUMP from dCDP. dCDP is phosphorylated to dCTP, followed by deamination to dUTP and hydrolysis to dUMP (see pyrimidine deoxyribonucleotides de novo biosynthesis II).
